Pathway: Histidine metabolism - Macadamia integrifolia (macadamia nut)
KEGG pathway ming00340
Organism: Macadamia integrifolia (macadamia nut) (Eukaryotes > Plants > Eudicots > Protea family)
Derived from the reference map by orthology, which does not show that the pathway is active here.
Class: Metabolism > Amino acid metabolism

Histidine biosynthesis, PRPP => histidine (module M00026, complete in this genome):
Step 1: 5-Phospho-alpha-D-ribose 1-diphosphate <=> 1-(5-Phospho-D-ribosyl)-ATP. 1-(5-Phospho-D-ribosyl)-ATP + Diphosphate <=> ATP + 5-Phospho-alpha-D-ribose 1-diphosphate (R01071, EC 2.4.2.17). Catalysed by ATP phosphoribosyltransferase: 122080035, 122090497.
Step 2: 1-(5-Phospho-D-ribosyl)-ATP => Phosphoribosyl-AMP. 1-(5-Phospho-D-ribosyl)-ATP + H2O <=> Phosphoribosyl-AMP + Diphosphate (R04035, EC 3.6.1.31). Catalysed by phosphoribosyl-AMP cyclohydrolase / phosphoribosyl-ATP pyrophosphohydrolase: 122066053, 122093268.
Step 3: Phosphoribosyl-AMP => 5-(5-Phospho-D-ribosylaminoformimino)-1-(5-phosphoribosyl)-imidazole-4-carboxamide. Phosphoribosyl-AMP + H2O <=> 5-(5-Phospho-D-ribosylaminoformimino)-1-(5-phosphoribosyl)-imidazole-4-carboxamide (R04037, EC 3.5.4.19). Catalysed by phosphoribosyl-AMP cyclohydrolase / phosphoribosyl-ATP pyrophosphohydrolase: 122066053, 122093268.
Step 4: 5-(5-Phospho-D-ribosylaminoformimino)-1-(5-phosphoribosyl)-imidazole-4-carboxamide <=> N-(5'-Phospho-D-1'-ribulosylformimino)-5-amino-1-(5''-phospho-D-ribosyl)-4-imidazolecarboxamide (R04640, EC 5.3.1.16). Catalysed by phosphoribosylformimino-5-aminoimidazole carboxamide ribotide isomerase: 122058460.
Step 5: N-(5'-Phospho-D-1'-ribulosylformimino)-5-amino-1-(5''-phospho-D-ribosyl)-4-imidazolecarboxamide => D-erythro-1-(Imidazol-4-yl)glycerol 3-phosphate. N-(5'-Phospho-D-1'-ribulosylformimino)-5-amino-1-(5''-phospho-D-ribosyl)-4-imidazolecarboxamide + L-Glutamine <=> D-erythro-1-(Imidazol-4-yl)glycerol 3-phosphate + 1-(5'-Phosphoribosyl)-5-amino-4-imidazolecarboxamide + L-Glutamate (R04558, EC 4.3.2.10). Catalysed by imidazole glycerol-phosphate synthase: 122066947.
Step 6: D-erythro-1-(Imidazol-4-yl)glycerol 3-phosphate => 3-(Imidazol-4-yl)-2-oxopropyl phosphate. D-erythro-1-(Imidazol-4-yl)glycerol 3-phosphate <=> 3-(Imidazol-4-yl)-2-oxopropyl phosphate + H2O (R03457, EC 4.2.1.19). Catalysed by imidazoleglycerol-phosphate dehydratase: 122062953, 122091827.
Step 7: 3-(Imidazol-4-yl)-2-oxopropyl phosphate <=> L-Histidinol phosphate. L-Histidinol phosphate + 2-Oxoglutarate <=> 3-(Imidazol-4-yl)-2-oxopropyl phosphate + L-Glutamate (R03243, EC 2.6.1.9). Catalysed by histidinol-phosphate aminotransferase: 122074954.
Step 8: L-Histidinol phosphate => L-Histidinol. L-Histidinol phosphate + H2O <=> L-Histidinol + Orthophosphate (R03013, EC 3.1.3.15). Catalysed by inositol-phosphate phosphatase / L-galactose 1-phosphate phosphatase / histidinol-phosphatase: 122072599, 122091979.
Step 9: L-Histidinol => L-Histidinal. L-Histidinol + NAD+ <=> L-Histidinal + NADH + H+ (R03012, EC 1.1.1.23). Catalysed by histidinol dehydrogenase: 122079880.
Step 10: L-Histidinal => L-Histidine. L-Histidinal + H2O + NAD+ <=> L-Histidine + NADH + H+ (R01163, EC 1.1.1.23). Catalysed by histidinol dehydrogenase: 122079880.

Further reactions:
  L-Glutamate + L-Cysteine => gamma-L-Glutamyl-L-cysteine. ATP + L-Glutamate + L-Cysteine <=> ADP + Orthophosphate + gamma-L-Glutamyl-L-cysteine (R00894, EC 6.3.2.2). Catalysed by glutamate---cysteine ligase: 122093975.
  Imidazole-4-acetaldehyde => Imidazole-4-acetate. Imidazole-4-acetaldehyde + NAD+ + H2O <=> Imidazole-4-acetate + NADH + H+ (R04065, EC 1.2.1.3). Catalysed by aldehyde dehydrogenase (NAD+): 122076916, 122078894, 122079037, 122080229, 122083827, 122090817, 122091587, 122091898; aldehyde dehydrogenase family 7 member A1: 122090163.
  Carnosine => beta-Alanyl-N(pi)-methyl-L-histidine. S-Adenosyl-L-methionine + Carnosine <=> S-Adenosyl-L-homocysteine + beta-Alanyl-N(pi)-methyl-L-histidine (R02144, EC 2.1.1.22). Catalysed by carnosine N-methyltransferase: 122085452.

Modules complete in this genome:
  Histidine biosynthesis, PRPP => histidine (M00026)
